L-phenylalanine degradation in Bursaphelenchus okinawaensis

Class: Amino-acid degradation. Proteins placed by automatic annotation (unreviewed entries).

Sub-pathway: acetoacetate and fumarate from L-phenylalanine
Step 1 of 6: phenylalanine 4-monooxygenase (EC 1.14.16.1). Genes: BOKJ2_LOCUS3170 (A0A811K3Y4)
  (6R)-L-erythro-5,6,7,8-tetrahydrobiopterin + L-phenylalanine + O2 = (4aS,6R)-4a-hydroxy-L-erythro-5,6,7,8-tetrahydrobiopterin + L-tyrosine [RHEA:20273]
Step 2 of 6: tyrosine transaminase (EC 2.6.1.5); aromatic-amino-acid transaminase (EC 2.6.1.57). Genes: BOKJ2_LOCUS6939 (A0A811KP94)
  L-tyrosine + 2-oxoglutarate = 3-(4-hydroxyphenyl)pyruvate + L-glutamate [RHEA:15093]
Step 4 of 6: homogentisate 1,2-dioxygenase (EC 1.13.11.5). Genes: BOKJ2_LOCUS1839 (A0A811JV11)
  homogentisate + O2 = 4-maleylacetoacetate + H(+) [RHEA:15449]
Step 5 of 6: maleylacetoacetate isomerase (EC 5.2.1.2). Genes: BOKJ2_LOCUS1873 (A0A811JV96), BOKJ2_LOCUS13073 (A0A811LHH7), BOKJ2_LOCUS13501 (A0A811LLT9)
  4-maleylacetoacetate = 4-fumarylacetoacetate [RHEA:14817]
Step 6 of 6: fumarylacetoacetase (EC 3.7.1.2). Genes: BOKJ2_LOCUS10000 (A0A811L7N1), BOKJ2_LOCUS12692 (A0A811LK23)
  4-fumarylacetoacetate + H2O = acetoacetate + fumarate + H(+) [RHEA:10244]
